One subsystem of EMBL GEMs Arenimonas malthae CC JY 1, a genome-scale metabolic model of Arenimonas malthae CC JY 1: 15 reactions and 14 genes.
The model file names no subsystems; reactions are grouped by the subsystem or pathway that their identifiers have in BiGG, VMH, KEGG or MetaCyc, so a group may be only a fragment of its pathway.

reaction | equation | compartment | EC | gene rule | PMID
Phosphoribosylpyrophosphate synthetase | ATP + Alpha-D-Ribose 5-phosphate ⇌ AMP + H+ + 5-Phospho-alpha-D-ribose 1-diphosphate | cytosol | 2.7.6.1 | WP_043800768.1 | -
ATP phosphoribosyltransferase | ATP + 5-Phospho-alpha-D-ribose 1-diphosphate → Diphosphate + 1-(5-Phosphoribosyl)-ATP | cytosol | 2.4.2.17 | WP_043799773.1 | -
Phosphoribosyl-ATP pyrophosphatase | H2O + 1-(5-Phosphoribosyl)-ATP → H+ + Diphosphate + 1-(5-Phosphoribosyl)-AMP | cytosol | 3.6.1.31 | WP_043799757.1 | -
Phosphoribosyl-AMP cyclohydrolase | H2O + 1-(5-Phosphoribosyl)-AMP → 1-(5-Phosphoribosyl)-5-[(5-phosphoribosylamino)methylideneamino]imidazole-4-carboxamide | cytosol | 3.5.4.19 | WP_043799757.1 | -
1-(5-phosphoribosyl)-5-[(5-phosphoribosylamino)methylideneamino)imidazole-4-carboxamide isomerase | 1-(5-Phosphoribosyl)-5-[(5-phosphoribosylamino)methylideneamino]imidazole-4-carboxamide ⇌ 5-[(5-phospho-1-deoxyribulos-1-ylamino)methylideneamino]-1-(5-phosphoribosyl)imidazole-4-carboxamide | cytosol | 5.3.1.16 | WP_043799762.1 | -
Imidazole-glycerol-3-phosphate synthase | L-Glutamine + 5-[(5-phospho-1-deoxyribulos-1-ylamino)methylideneamino]-1-(5-phosphoribosyl)imidazole-4-carboxamide → 5-Amino-1-(5-Phospho-D-ribosyl)imidazole-4-carboxamide + D-erythro-1-(Imidazol-4-yl)glycerol 3-phosphate + L-Glutamate + H+ | cytosol | 4.1.3.- | WP_043799760.1 and WP_043799763.1 | -
Imidazoleglycerol-phosphate dehydratase | D-erythro-1-(Imidazol-4-yl)glycerol 3-phosphate → H2O + 3-(Imidazol-4-yl)-2-oxopropyl phosphate | cytosol | 4.2.1.19 | WP_043799765.1 | -
Histidinol-phosphate transaminase | L-Glutamate + 3-(Imidazol-4-yl)-2-oxopropyl phosphate → 2-Oxoglutarate + L-Histidinol phosphate | cytosol | 2.6.1.9 | WP_043799768.1 | -
Histidinol-phosphatase | H2O + L-Histidinol phosphate → L-Histidinol + Phosphate | cytosol | 3.1.3.15 | WP_043799765.1 | -
Histidinol dehydrogenase | H2O + L-Histidinol + 2 NAD+ → 3 H+ + L-Histidine + 2 NADH | cytosol | 1.1.1.23 | WP_043799770.1 | -
Histidase r | L-Histidine → Ammonium + Urocanate | cytosol | 4.3.1.3 | WP_043799779.1 | -
Urocanase | H2O + Urocanate → 4-Imidazolone-5-propanoate | cytosol | 4.2.1.49 | WP_043802600.1 | -
Imidazolonepropionase | H2O + 4-Imidazolone-5-propanoate → H+ + N-Formimidoyl-L-glutamate | cytosol | 3.5.2.7 | WP_043802639.1 | -
FORGLUIH | 2 H+ + H2O + N-Formimidoyl-L-glutamate → Ammonia + N-Formyl-L-glutamate | cytosol | 3.5.3.13 | WP_084062751.1 | -
N-Formyl-L-glutamate amidohydrolase | H2O + N-Formyl-L-glutamate → Formate + L-Glutamate + 2 H+ | cytosol | 3.5.1.68 | WP_043803084.1 | -

Genes: WP_043799773.1, WP_084062751.1, WP_043799779.1, WP_043799770.1, WP_043799765.1, WP_043799768.1, WP_043799760.1, WP_043799763.1, WP_043802639.1, WP_043803084.1, WP_043799757.1, WP_043799762.1, WP_043800768.1, WP_043802600.1

Subsystem: Histidine metabolism